Fatty acid beta-oxidation in Saccharopolyspora erythraea NRRL 2338

Class: Lipid metabolism. Proteins placed by automatic annotation (unreviewed entries).

Member: 3-hydroxyacyl-CoA dehydrogenase (EC 1.1.1.35). Genes: SACE_1823 (A4FAR3), SACE_5040 (A4FJS5), fadB (SACE_6362, A4FNA7)
  a (3S)-3-hydroxyacyl-CoA + NAD(+) = a 3-oxoacyl-CoA + NADH + H(+) [RHEA:22432]
Other members. Genes: phaB (SACE_3018, A4FE21)
